Pathway: Propanoate metabolism - Virgibacillus natechei
KEGG pathway vnt00640
Organism: Virgibacillus natechei (Prokaryotes > Bacteria > Bacilli > Virgibacillus)
Projected from a reference pathway through KEGG orthologs, so not all of it need apply to this organism.
Only part of this genome's gene assignments is listed here.
Class: Metabolism > Carbohydrate metabolism

[Reactions]
  3-Oxopropanoate => Acetyl-CoA. 3-Oxopropanoate + CoA + NAD+ <=> Acetyl-CoA + CO2 + NADH + H+ (R00705, EC 1.2.1.18, 1.2.1.27). Catalysed by malonate-semialdehyde dehydrogenase (acetylating) / methylmalonate-semialdehyde dehydrogenase: OLD84_15710.
  3-Oxopropanoate => Acetyl-CoA. 3-Oxopropanoate + CoA + NADP+ <=> Acetyl-CoA + CO2 + NADPH + H+ (R00706, EC 1.2.1.18). Catalysed by malonate-semialdehyde dehydrogenase (acetylating) / methylmalonate-semialdehyde dehydrogenase: OLD84_15710.
  (S)-Methylmalonyl-CoA <=> (R)-Methylmalonyl-CoA. (R)-Methylmalonyl-CoA <=> (S)-Methylmalonyl-CoA (R02765, EC 5.1.99.1). Catalysed by methylmalonyl-CoA/ethylmalonyl-CoA epimerase: mce (OLD84_09890).
  (R)-Methylmalonyl-CoA <=> Succinyl-CoA (R00833, EC 5.4.99.2). Catalysed by methylmalonyl-CoA mutase, C-terminal domain: mce (OLD84_10550).
  Oxaloacetate + Propanoyl-CoA <=> 2-Methylcitrate. 2-Methylcitrate + CoA <=> Propanoyl-CoA + Oxaloacetate + H2O (R00931, EC 2.3.3.5). Catalysed by 2-methylcitrate synthase: citZ (OLD84_11960).
  (Z)-But-2-ene-1,2,3-tricarboxylate <=> (2S,3R)-3-Hydroxybutane-1,2,3-tricarboxylate. (2S,3R)-3-Hydroxybutane-1,2,3-tricarboxylate <=> (Z)-But-2-ene-1,2,3-tricarboxylate + H2O (R04425, EC 4.2.1.99). Catalysed by aconitate hydratase A / 2-methylisocitrate dehydratase: acnA (OLD84_09760).
  (2S,3R)-3-Hydroxybutane-1,2,3-tricarboxylate <=> Succinate. (2S,3R)-3-Hydroxybutane-1,2,3-tricarboxylate <=> Pyruvate + Succinate (R00409, EC 4.1.3.30). Catalysed by isocitrate/methylisocitrate lyase: aceA (OLD84_12745).
  Propanoyl-CoA <=> Propionyladenylate. Propionyladenylate + CoA <=> AMP + Propanoyl-CoA (R00926, EC 6.2.1.1). Catalysed by acetyl-CoA synthetase: acsA (OLD84_00575), OLD84_05550, acsA (OLD84_05870), acs (OLD84_07860).
  Propionyladenylate <=> Propanoate. ATP + Propanoate <=> Diphosphate + Propionyladenylate (R01354, EC 6.2.1.1). Catalysed by acetyl-CoA synthetase: acsA, OLD84_05550, acs.
  Propanoyl phosphate <=> Propanoyl-CoA. Propanoyl-CoA + Orthophosphate <=> Propanoyl phosphate + CoA (R00921, EC 2.3.1.8). Catalysed by phosphate acetyltransferase: pta (OLD84_17380).
  Thiamin diphosphate + 2-Oxobutanoate => 2-(alpha-Hydroxypropyl)thiamine diphosphate. 2-Oxobutanoate + Thiamin diphosphate <=> 2-(alpha-Hydroxypropyl)thiamine diphosphate + CO2 (R10996, EC 1.2.4.4). Catalysed by 2-oxoisovalerate dehydrogenase E1 component subunit alpha: OLD84_10585.
  2-(alpha-Hydroxypropyl)thiamine diphosphate + Enzyme N6-(lipoyl)lysine <=> Enzyme N6-(S-propyldihydrolipoyl)lysine + Thiamin diphosphate (R10997, EC 1.2.4.4). Catalysed by 2-oxoisovalerate dehydrogenase E1 component subunit alpha: OLD84_10585.
  Enzyme N6-(dihydrolipoyl)lysine => Enzyme N6-(lipoyl)lysine. Enzyme N6-(dihydrolipoyl)lysine + NAD+ <=> Enzyme N6-(lipoyl)lysine + NADH + H+ (R07618, EC 1.8.1.4). Catalysed by dihydrolipoyl dehydrogenase: lpdA (OLD84_08315), lpdA (OLD84_10590).
  Propanoate <=> Propanoyl phosphate. ATP + Propanoate <=> ADP + Propanoyl phosphate (R01353, EC 2.7.2.1). Catalysed by acetate kinase: OLD84_12085.
  beta-Alanine <=> 3-Oxopropanoate. beta-Alanine + 2-Oxoglutarate <=> 3-Oxopropanoate + L-Glutamate (R00908, EC 2.6.1.19). Catalysed by 4-aminobutyrate aminotransferase / (S)-3-amino-2-methylpropionate transaminase / 5-aminovalerate transaminase: gabT (OLD84_06555).
  Acetyl-CoA => Malonyl-CoA. ATP + Acetyl-CoA + HCO3- <=> ADP + Orthophosphate + Malonyl-CoA (R00742, EC 6.4.1.2). Catalysed by acetyl-CoA carboxylase, biotin carboxylase subunit: OLD84_09835, accC (OLD84_10685); acetyl-CoA carboxylase carboxyl transferase subunit alpha: accA (OLD84_11985); acetyl-CoA carboxylase carboxyl transferase subunit beta: accD (OLD84_11990); acetyl-CoA carboxylase biotin carboxyl carrier protein: OLD84_09840, accB (OLD84_10690).
  (S)-Methylmalonate semialdehyde => Propanoyl-CoA. (S)-Methylmalonate semialdehyde + CoA + NAD+ <=> Propanoyl-CoA + CO2 + NADH + H+ (R00935, EC 1.2.1.27). Catalysed by malonate-semialdehyde dehydrogenase (acetylating) / methylmalonate-semialdehyde dehydrogenase: OLD84_15710.
  Succinate <=> Succinyl-CoA. ATP + Succinate + CoA <=> ADP + Orthophosphate + Succinyl-CoA (R00405, EC 6.2.1.5). Catalysed by succinyl-CoA synthetase alpha subunit: sucD (OLD84_08965); succinyl-CoA synthetase beta subunit: sucC (OLD84_08960).
  Glycerone phosphate => Methylglyoxal. Glycerone phosphate <=> Methylglyoxal + Orthophosphate (R01016, EC 4.2.3.3). Catalysed by methylglyoxal synthase: mgsA (OLD84_03705).
  (S)-Lactaldehyde <=> Methylglyoxal. (S)-Lactaldehyde + NADP+ <=> Methylglyoxal + NADPH + H+ (R02260, EC 1.1.1.283). Catalysed by methylglyoxal/glyoxal reductase: OLD84_14150.
